One subsystem of AGORA2 Corynebacterium jeikeium Cj30184 10, a genome-scale metabolic model of Corynebacterium jeikeium Cj30184 10, version 2.01: 10 reactions and 7 genes.

1. acyl-carrier protein synthase, EC 2.7.8.7
   apoprotein + CoA → acyl carrier protein + H+ + adenosine 3,5-bismonophosphate(4-)  (cytosol)
   MetaNetX MNXR81542

2. 3-methyl-2-oxobutanoate hydroxymethyltransferase, EC 2.1.2.11
   3-methyl-2-oxobutanoate + H2O + 5,10-Methylenetetrahydrofolate → 2-Dehydropantoate + 5,6,7,8-Tetrahydrofolate  (cytosol)
   Genes: JQ45_RS05935
   MetaNetX MNXR3626

3. 2 dehydropantoate 2 reductase, EC 1.1.1.169
   2-Dehydropantoate + H+ + NADPH ⇌ NADP+ + (R)-Pantoate  (cytosol)
   Genes: JQ45_RS05210
   MetaNetX MNXR1788

4. pantothenate synthase, EC 6.3.2.1
   beta-alanine + ATP + (R)-Pantoate → AMP + H+ + (R)-Pantothenate + Diphosphate  (cytosol)
   Genes: JQ45_RS01180
   MetaNetX MNXR4088

5. Pantothenate Kinase, EC 2.7.1.33
   ATP + (R)-Pantothenate → D-4-Phosphopantothenate + ADP + H+  (cytosol)
   Genes: JQ45_RS03035
   Rhea 16376; KEGG R03018; MetaNetX MNXR103050

6. Phosphopantothenate-Cysteine Ligase, EC 6.3.2.-, 6.3.2.5
   D-4-Phosphopantothenate + ATP + L-cysteine → N-((R)-4-Phosphopantothenoyl)-L-cysteine + AMP + H+ + Diphosphate  (cytosol)
   Genes: JQ45_RS10690
   Rhea 25159; KEGG R04230; MetaNetX MNXR103120

7. Phosphopantothenoylcysteine Decarboxylase, EC 4.1.1.36
   N-((R)-4-Phosphopantothenoyl)-L-cysteine + H+ → CO2 + Pantetheine 4-phosphate  (cytosol)
   Genes: JQ45_RS10690 and JQ45_RS10690
   Rhea 16796; KEGG R03269; MetaNetX MNXR103098

8. Phosphopantetheine Adenylyltransferase (Ec 2.7.7.3)
   ATP + H+ + Pantetheine 4-phosphate → Dephospho-CoA + Diphosphate  (cytosol)
   Genes: JQ45_RS02680
   MetaNetX MNXR4514

9. Dephospho Coenzyme A Kinase, EC 2.7.1.24
   ATP + Dephospho-CoA → ADP + CoA + H+  (cytosol)
   Genes: JQ45_RS00595
   Rhea 18248; KEGG R00130; MetaNetX MNXR97762

10. (R)-4-Phosphopantothenate:L-Cysteine Ligase Ec:6.3.2.5
   D-4-Phosphopantothenate + CTP + L-cysteine → N-((R)-4-Phosphopantothenoyl)-L-cysteine + CMP + H+ + Diphosphate  (cytosol)
   Genes: JQ45_RS10690
   MetaNetX MNXR4400

Subsystem: CoA synthesis